Organism: Tepidimonas thermarum. Proteins placed by automatic annotation (unreviewed entries).

Sub-pathway: FAD from FMN
Step 1 of 1: FAD synthase (EC 2.7.7.2); riboflavin kinase (EC 2.7.1.26). Genes: ribF (Tther_01365, A0A554X1A4)
  FMN + ATP + H(+) = FAD + diphosphate [RHEA:17237]
  riboflavin + ATP = FMN + ADP + H(+) [RHEA:14357]

Pathway: FAD biosynthesis (cofactor biosynthesis) in Tepidimonas thermarum.
